Organism: Pelagibacterium lacus. Proteins placed by automatic annotation (unreviewed entries).

Sub-pathway: glycine from L-serine
Step 1 of 1: glycine hydroxymethyltransferase (EC 2.1.2.1). Genes: glyA (DVH29_08475, A0A369WA94)
  (6R)-5,10-methylene-5,6,7,8-tetrahydrofolate + glycine + H2O = (6S)-5,6,7,8-tetrahydrofolate + L-serine [RHEA:15481]

Pathway: glycine biosynthesis (amino-acid biosynthesis) in Pelagibacterium lacus.
